Organism: Geothrix oryzae Red222, genome GCF_030295385.1 (Acidobacteriota); 10 of 14 orthologous groups of one pathway present.

- GlnS, Glutamyl-tRNA synthetase (COG0008; EC 6.1.1.17): QUD34_RS01945 (WP_286354905.1, 299 aa), QUD34_RS02285 (WP_286354973.1, 490 aa), QUD34_RS02300 (WP_286354976.1, 569 aa)
  tRNA(Glu) + L-glutamate + ATP = L-glutamyl-tRNA(Glu) + AMP + diphosphate
- HemA, Glutamyl-tRNA reductase (COG0373; EC 1.2.1.70): QUD34_RS08675 (WP_286353297.1, 387 aa)
  (S)-4-amino-5-oxopentanoate + tRNA(Glu) + NADP(+) = L-glutamyl-tRNA(Glu) + NADPH + H(+)
- HemL, Glutamate-1-semialdehyde aminotransferase (COG0001; EC 5.4.3.8): QUD34_RS08655 (WP_286353293.1, 418 aa)
  (S)-4-amino-5-oxopentanoate = 5-aminolevulinate
- HemB, Delta-aminolevulinic acid dehydratase (porphobilinogen synthase) (COG0113; EC 4.2.1.24): QUD34_RS08660 (WP_286353294.1, 325 aa)
  2 5-aminolevulinate = porphobilinogen + 2 H2O + H(+)
- HemC, Porphobilinogen deaminase (COG0181; EC 2.5.1.61): QUD34_RS08670 (WP_286353296.1, 292 aa)
  4 porphobilinogen + H2O = hydroxymethylbilane + 4 NH4(+)
- HemD, Uroporphyrinogen-III synthase (COG1587; EC 4.2.1.75): QUD34_RS08665 (WP_286353295.1, 230 aa)
  hydroxymethylbilane = uroporphyrinogen III + H2O
- HemE, Uroporphyrinogen-III decarboxylase (COG0407; EC 4.1.1.37): QUD34_RS02080 (WP_286354932.1, 341 aa), QUD34_RS08650 (WP_286353292.1, 329 aa)
  uroporphyrinogen III + 4 H(+) = coproporphyrinogen III + 4 CO2
- HemN, Coproporphyrinogen III oxidase, SAM-dependent (COG0635; EC 1.3.98.3): QUD34_RS01100 (WP_286354741.1, 396 aa), QUD34_RS08645 (WP_286353291.1, 456 aa)
  coproporphyrinogen III + 2 S-adenosyl-L-methionine = protoporphyrinogen IX + 2 5'-deoxyadenosine + 2 L-methionine + 2 CO2
- HemY, Protoporphyrinogen IX oxidase (COG1232; EC 1.3.3.4): QUD34_RS02750 (WP_286355064.1, 437 aa), QUD34_RS07270 (WP_286355938.1, 419 aa), QUD34_RS09890 (WP_286353534.1, 535 aa)
  protoporphyrinogen IX + 3 O2 = protoporphyrin IX + 3 H2O2
- HemH, Protoheme ferro-lyase (ferrochelatase) (COG0276; EC 4.99.1.1): QUD34_RS07265 (WP_286355937.1, 315 aa)
Not found in this genome: HemF (COG0408), FldA (COG0716), HemJ (COG1981), CysG2 (COG1648)

Pathway or system: Heme biosynthesis.
